MapMan bin: Photosynthesis > photophosphorylation > photosystem II > assembly > protein-folding catalyst (FKBP20-2)
Species: Chara braunii
Database: MapMan bin assignment (PLAZA 5.0)
Identifier: 1.1.1.3.26
Parent bin: Photosynthesis > photophosphorylation > photosystem II > assembly

Genes assigned to this bin (1):
- CBR_g48120
